Mycobactin biosynthesis in Streptomyces mutabilis

Class: Siderophore biosynthesis. Proteins placed by automatic annotation (unreviewed entries).

Other members. Genes: FM21_29340 (A0A086MTP4), FM21_21090 (A0A086MWP9), FM21_04395 (A0A086N2M1)
